MapMan bin: Protein biosynthesis > organelle machinery > plastidial ribosome > large ribosomal subunit proteome > component psRPL33
Species: Triticum dicoccoides
Database: MapMan bin assignment (PLAZA 5.0)
Identifier: 17.7.2.1.28
Parent bin: Protein biosynthesis > organelle machinery > plastidial ribosome > large ribosomal subunit proteome

Genes assigned to this bin (5):
TRIDC2AG010260, TRIDC4AG060330, TRIDC5BG015700, TRIDC6BG019500, TRIDC7BG029850
